EMBL GEMs Demequina lutea NBRC 106155: genome-scale metabolic model of Demequina lutea NBRC 106155
Built automatically with CarveMe from the RefSeq genome (Machado et al. 2018, PMID 30192979).

The model has 1125 reactions, 854 metabolites and 516 genes. Metabolites by compartment: cytosol 631, periplasm 117, extracellular space 106.
The model file names no subsystems; reactions are grouped by the subsystem or pathway that their identifiers have in BiGG, VMH, KEGG or MetaCyc, so a group may be only a fragment of its pathway.

Subsystems (reactions, genes):
- Exchange and demand reactions: 107, 0
- Cell Envelope Biosynthesis: 97, 34
- Alternate Carbon Metabolism: 87, 70
- Cofactor and Prosthetic Group Biosynthesis: 81, 69
- Transport, Inner Membrane: 77, 29
- Nucleotide Salvage Pathway: 72, 50
- Glycerophospholipid metabolism: 71, 8
- Transport: 65, 32
- Transport, extracellular: 29, 14
- Inorganic Ion Transport and Metabolism: 29, 13
- Transport, Outer Membrane Porin: 21, 1
- Purine and Pyrimidine Biosynthesis: 18, 16
- Tyrosine, Tryptophan, and Phenylalanine Metabolism: 17, 9
- Glycolysis / Gluconeogenesis: 16, 24
- Valine, leucine, and isoleucine metabolism: 15, 16
- Citric Acid Cycle: 13, 16
- Threonine and Lysine Metabolism: 13, 15
- Arginine and proline metabolism: 12, 9
- Methionine Metabolism: 11, 9
- Reactions with no subsystem: 11, 7
- Oxidative Phosphorylation: 11, 14
- Cysteine Metabolism: 10, 11
- Murein Recycling: 10, 5
- Histidine metabolism: 10, 8
- Murein Biosynthesis: 10, 4
- Membrane Lipid Metabolism: 9, 3
- Glycine and Serine Metabolism: 9, 13
- Folate Metabolism: 9, 6
- PHAs Metabolism: 8, 1
- Pentose phosphate pathway: 8, 6
- 4 hydroxyphenylacetate catabolism: 7, 3
- Alanine and Aspartate Metabolism: 7, 6
- Transport, Outer Membrane: 6, 1
- Pyruvate metabolism: 6, 8
- Xylan Metabolism: 6, 3
- Polyprenyl Metabolism: 5, 2
- Galactose metabolism: 4, 1
- Glyoxylate Metabolism: 4, 4
- Tyrosine metabolism: 3, 1
- Nucleotides: 3, 3
- TCA cycle: 3, 2
- Glycerolipid metabolism: 3, 4
- Sulfur metabolism: 3, 1
- Methylglyoxal Metabolism: 3, 5
- Carbohydrates and related molecules: 3, 3
- Starch and sucrose metabolism: 3, 5
- Pyrimidine metabolism: 3, 1
- Fatty acid activation: 3, 2
- Fatty Acid Metabolism: 3, 1
- Glutamate metabolism: 3, 3
- Glyoxylate and dicarboxylate metabolism: 3, 2
- Glycine, serine, alanine, and threonine metabolism: 3, 2
- Fructose and mannose metabolism: 3, 2
- Mannan Metabolism: 3, 1
- Anaplerotic Reactions: 3, 3
- Pentose and glucuronate interconversions: 3, 2
- Aromatic Acid Breakdown: 2, 1
- Nucleotide Metabolism: 2, 2
- Thiamine metabolism: 2, 1
- Aromatic Compound degradation: 2, 0
- Butanoate metabolism: 2, 2
- Nitrogen metabolism: 2, 2
- Secondary transporters: 2, 0
- Redox Metabolism: 2, 5
- Amino acids and related molecules: 2, 1
- Glycine, serine and threonine metabolism: 2, 2
- Central Metabolism: 2, 3
- Glucan Metabolism: 2, 2
- Vitamins and Cofactor Biosynthesis: 2, 1
- Sugar Metabolism: 2, 2
- NAD Metabolism: 2, 2
- Biomass and maintenance functions: 2, 3
- Gluconeogenesis: 2, 3
- Respiration: 2, 2
- Cofactor Metabolism: 2, 2
- 1 2 Propanediol Catabolism: 1, 0
- Ubiquinone and other terpenoid-quinone biosynthesis: 1, 1
- Urea cycle and metabolism of amino groups: 1, 1
- Aminosugars metabolism: 1, 1
- Propanoate metabolism: 1, 1
- Coenzymes and prosthetic groups: 1, 1
- IMP Biosynthesis: 1, 3
- Amino Acid Metabolism: 1, 1
- Ubiquinone Biosynthesis: 1, 0
- Phenylalanine, tyrosine and tryptophan biosynthesis: 1, 0
- Cellulose Metabolism: 1, 1
- Folate biosynthesis: 1, 1
- UTP/CTP de novo Synthesis: 1, 1
- Fatty Acid Degradation: 1, 1
- Respiratory chain: 1, 0
- One carbon pool by folate: 1, 2
- Putative Transporters: 1, 1
- Glutathione metabolism: 1, 1
- ICIT transport: 1, 0
- Channel-type facilitator: 1, 1
- Laminarine Metabolism: 1, 2
- Inositol phosphate metabolism: 1, 1
- Energy Metabolism: 1, 2
- Nucleotides and nucleic acids: 1, 0
- Purine metabolism: 1, 1
- Other: 1, 0
- Photorespiration/Glyoxylate Degredation: 1, 0
- Vitamin B6 metabolism: 1, 1
- SUCC transport: 1, 1
- Sulfur Cysteine and methionine metabolism: 1, 0
- Lipopolysaccharide biosynthesis: 1, 1
- Cofactor and Prosthetic Group Metabolism: 1, 3

Biomass reaction Biomass reaction: 0.000215957 10-Formyltetrahydrofolate + 0.497466 L-Alanine + 0.000215957 S-Adenosyl-L-methionine + 0.286451 L-Arginine + 0.233442 L-Asparagine + 0.233442 L-Aspartate + 52.4155 ATP + 0.00504062 Calcium + 0.00504062 Chloride + 0.000557809 Coenzyme A + 9.68419e-05 Co2+ + 0.129292 CTP + 0.000686609 Cu2+ + 0.0886878 L-Cysteine + 0.0253397 DATP + 0.0261638 DCTP + 0.0261638 DGTP + 0.0253397 DTTP + 0.000215957 Flavin adenine dinucleotide oxidized + 0.00650293 Fe2+ + 0.00756142 Fe3+ + 0.254849 L-Glutamine + 0.254849 L-Glutamate + 0.59329 Glycine + 0.208303 GTP + 47.0666 H2O + 0.0917461 L-Histidine + 0.281354 L-Isoleucine + 0.189029 Potassium + 0.436303 L-Leucine + 0.332324 L-Lysine + 0.148832 L-Methionine + 0.00840103 Magnesium + 0.000215957 5,10-Methylenetetrahydrofolate + 0.000669178 Mn2+ + 9.68419e-05 Menaquinol 8 + 0.00177318 Nicotinamide adenine dinucleotide + 0.000432883 Nicotinamide adenine dinucleotide phosphate + 0.179414 L-Phenylalanine + 0.214074 L-Proline + 0.000215957 Pyridoxal 5'-phosphate + 0.000215957 Riboflavin + 0.208977 L-Serine + 0.004201 Sulfate + 0.000215957 5,6,7,8-Tetrahydrofolate + 0.000215957 Thiamine diphosphate + 0.245675 L-Threonine + 0.0550478 L-Tryptophan + 0.133541 L-Tyrosine + 0.0968419 Undecaprenyl-diphospho-N-acetylmuramoyl-(N-acetylglucosamine)-L-ala-D-glu-meso-2,6-diaminopimeloyl-D-ala-D-ala + 0.139553 UTP + 0.409798 L-Valine + 0.000330231 Zinc => 52.2462 ADP + 52.2462 H+ + 52.242 Phosphate + 0.749462 Diphosphate